One subsystem of EMBL GEMs Amphiplicatus metriothermophilus CGMCC 1 12710, a genome-scale metabolic model of Amphiplicatus metriothermophilus CGMCC 1 12710: 20 reactions and 20 genes.
The model file names no subsystems; reactions are grouped by the subsystem or pathway that their identifiers have in BiGG, VMH, KEGG or MetaCyc, so a group may be only a fragment of its pathway.

- L-Aspartate + GTP + IMP => N6-(1,2-Dicarboxyethyl)-AMP + GDP + 2 H+ + Phosphate in the cytosol. Adenylosuccinate synthase (EC 6.3.4.4), encoded by WP_089413125.1.
- N6-(1,2-Dicarboxyethyl)-AMP <=> AMP + Fumarate in the cytosol. Adenylsuccinate lyase (EC 4.3.2.2), encoded by WP_089411535.1.
- (S)-2-[5-Amino-1-(5-phospho-D-ribosyl)imidazole-4-carboxamido]succinate <=> 5-Amino-1-(5-Phospho-D-ribosyl)imidazole-4-carboxamide + Fumarate in the cytosol. Adenylosuccinate lyase (EC 4.3.2.2), encoded by WP_089411535.1.
- 10-Formyltetrahydrofolate + 5-Amino-1-(5-Phospho-D-ribosyl)imidazole-4-carboxamide <=> 5-Formamido-1-(5-phospho-D-ribosyl)imidazole-4-carboxamide + 5,6,7,8-Tetrahydrofolate in the cytosol. Phosphoribosylaminoimidazolecarboxamide formyltransferase (EC 2.1.2.3), encoded by WP_089412336.1.
- H2O + IMP <=> 5-Formamido-1-(5-phospho-D-ribosyl)imidazole-4-carboxamide in the cytosol. IMP cyclohydrolase (EC 3.5.4.10), encoded by WP_089412336.1.
- 10-Formyltetrahydrofolate + N1-(5-Phospho-D-ribosyl)glycinamide <=> N2-Formyl-N1-(5-phospho-D-ribosyl)glycinamide + H+ + 5,6,7,8-Tetrahydrofolate in the cytosol. Phosphoribosylglycinamide formyltransferase (EC 2.1.2.2), encoded by WP_089412535.1.
- ATP + N2-Formyl-N1-(5-phospho-D-ribosyl)glycinamide + L-Glutamine + H2O => ADP + 2-(Formamido)-N1-(5-phospho-D-ribosyl)acetamidine + L-Glutamate + H+ + Phosphate in the cytosol. Phosphoribosylformylglycinamidine synthase (EC 6.3.5.3), no gene assigned.
- ATP + 2-(Formamido)-N1-(5-phospho-D-ribosyl)acetamidine => ADP + 5-amino-1-(5-phospho-D-ribosyl)imidazole + 2 H+ + Phosphate in the cytosol. Phosphoribosylaminoimidazole synthase (EC 6.3.3.1), encoded by WP_089412534.1.
- (S)-Dihydroorotate + Fumarate => Orotate + Succinate in the cytosol. Fumarate dependent DHORD (EC 1.3.98.1), no gene assigned.
- Orotidine 5'-phosphate + Diphosphate <=> Orotate + 5-Phospho-alpha-D-ribose 1-diphosphate in the cytosol. Orotate phosphoribosyltransferase (EC 2.4.2.10), encoded by WP_089411600.1.
- L-Glutamine + H2O + 5-Phospho-alpha-D-ribose 1-diphosphate => L-Glutamate + Diphosphate + 5-Phospho-beta-D-ribosylamine in the cytosol. Glutamine phosphoribosyldiphosphate amidotransferase (EC 2.4.2.14), encoded by WP_089411022.1 or WP_089412948.1.
- ATP + Glycine + 5-Phospho-beta-D-ribosylamine <=> ADP + N1-(5-Phospho-D-ribosyl)glycinamide + H+ + Phosphate in the cytosol. Phosphoribosylglycinamide synthase (EC 6.3.4.13), encoded by WP_089411222.1 or WP_089412534.1.
- L-Aspartate + Carbamoyl phosphate => N-Carbamoyl-L-aspartate + H+ + Phosphate in the cytosol. Aspartate carbamoyltransferase (EC 2.1.3.2), encoded by WP_089412347.1.
- (S)-Dihydroorotate + H2O <=> N-Carbamoyl-L-aspartate + H+ in the cytosol. Dihydroorotase (EC 3.5.2.3), encoded by WP_089411190.1 or WP_089411381.1 or WP_089412670.1.
- ATP + L-Glutamine + H2O + UTP => ADP + CTP + L-Glutamate + 2 H+ + Phosphate in the cytosol. CTP synthase (glutamine) (EC 6.3.4.2), encoded by WP_089413357.1.
- H2O + IMP + NAD+ => H+ + NADH + Xanthosine 5'-phosphate in the cytosol. IMP dehydrogenase (EC 1.1.1.205), encoded by WP_089411588.1 or WP_089413416.1.
- ATP + Ammonium + Xanthosine 5'-phosphate => AMP + GMP + 2 H+ + Diphosphate in the cytosol. GMP synthase (EC 6.3.5.2), encoded by WP_089412409.1.
- ATP + L-Glutamine + H2O + Xanthosine 5'-phosphate => AMP + L-Glutamate + GMP + 2 H+ + Diphosphate in the cytosol. GMP synthase (EC 6.3.5.2), encoded by WP_089412409.1 or WP_089413419.1.
- H+ + Orotidine 5'-phosphate => CO2 + UMP in the cytosol. Orotidine-5'-phosphate decarboxylase (EC 4.1.1.23), encoded by WP_089410697.1.
- 5-amino-1-(5-phospho-D-ribosyl)imidazole-4-carboxylate + L-Aspartate + ATP => (S)-2-[5-Amino-1-(5-phospho-D-ribosyl)imidazole-4-carboxamido]succinate + ADP + H+ + Phosphate in the cytosol. Phosphoribosylaminoimidazolesuccinocarboxamide synthase (EC 6.3.2.6), encoded by WP_089412268.1.

Subsystem: Purine and Pyrimidine Biosynthesis